# RNA processing > RNA modification > RNA 5'-end processing > RNA-dependent RNase P complex

Organism: Spirodela polyrhiza
Source: MapMan bin assignment (MapMan store resource 545)

RNA processing > RNA modification > RNA 5'-end processing > RNA-dependent RNase P complex > component POP1 (1):
- spipo3g0064900

RNA processing > RNA modification > RNA 5'-end processing > RNA-dependent RNase P complex > component RPP30/POP2 (1):
- spipo23g0028900

RNA processing > RNA modification > RNA 5'-end processing > RNA-dependent RNase P complex > component RPP38/POP3 (1):
spipo6g0015900

RNA processing > RNA modification > RNA 5'-end processing > RNA-dependent RNase P complex > component RPP29/POP4 (1):
- spipo24g0019400

RNA processing > RNA modification > RNA 5'-end processing > RNA-dependent RNase P complex > component RPP14/POP5 (1):
- spipo4g0006500

RNA processing > RNA modification > RNA 5'-end processing > RNA-dependent RNase P complex > component RPP25/POP6 or RPP20/POP7 (2):
spipo11g0041400, spipo16g0018000

Identifier: 16.2.1.2
Parent bin: RNA processing > RNA modification > RNA 5'-end processing
Child terms with annotated genes: RNA processing > RNA modification > RNA 5'-end processing > RNA-dependent RNase P complex > component POP1 (1); RNA processing > RNA modification > RNA 5'-end processing > RNA-dependent RNase P complex > component RPP30/POP2 (1); RNA processing > RNA modification > RNA 5'-end processing > RNA-dependent RNase P complex > component RPP38/POP3 (1); RNA processing > RNA modification > RNA 5'-end processing > RNA-dependent RNase P complex > component RPP29/POP4 (1); RNA processing > RNA modification > RNA 5'-end processing > RNA-dependent RNase P complex > component RPP14/POP5 (1); RNA processing > RNA modification > RNA 5'-end processing > RNA-dependent RNase P complex > component RPP25/POP6 or RPP20/POP7 (2)
